# Glutathione metabolism - Enterococcus gilvus
KEGG pathway egv00480
Organism: Enterococcus gilvus (Prokaryotes > Bacteria > Bacilli > Enterococcus)
Derived from the reference map by orthology, which does not show that the pathway is active here.
Class: Metabolism > Metabolism of other amino acids

Reactions
* L-Glutamate => gamma-L-Glutamyl-L-cysteine. ATP + L-Glutamate + L-Cysteine <=> ADP + Orthophosphate + gamma-L-Glutamyl-L-cysteine (R00894, EC 6.3.2.2). Catalysed by glutamate---cysteine ligase: EGCR1_13715.
* NADPH + Glutathione disulfide => NADP+ + Glutathione. 2 Glutathione + NADP+ <=> Glutathione disulfide + NADPH + H+ (R00115, EC 1.8.1.7). Catalysed by glutathione reductase (NADPH): EGCR1_00150, EGCR1_00180, EGCR1_05655, gor (EGCR1_12255).
* Glutathione => Glutathione disulfide. Hydrogen peroxide + 2 Glutathione <=> Glutathione disulfide + 2 H2O (R00274, EC 1.11.1.9). Catalysed by glutathione peroxidase: EGCR1_07715.
* NADP+ => NADPH. Isocitrate + NADP+ <=> 2-Oxoglutarate + CO2 + NADPH + H+ (R00267, EC 1.1.1.42). Catalysed by isocitrate dehydrogenase: EGCR1_06835.
* NADP+ => NADPH. 6-Phospho-D-gluconate + NADP+ <=> D-Ribulose 5-phosphate + CO2 + NADPH + H+ (R01528, EC 1.1.1.44). Catalysed by 6-phosphogluconate dehydrogenase: EGCR1_06505.
* NADP+ => NADPH. beta-D-Glucose 6-phosphate + NADP+ <=> D-Glucono-1,5-lactone 6-phosphate + NADPH + H+ (R02736, EC 1.1.1.363, 1.1.1.49). Catalysed by glucose-6-phosphate 1-dehydrogenase: EGCR1_08235.
